Valine, leucine, and isoleucine metabolism in Halanaerobium praevalens DSM 2228
Subsystem of EMBL GEMs Halanaerobium praevalens DSM 2228, a genome-scale metabolic model of Halanaerobium praevalens DSM 2228. It holds 7 reactions and 2 genes.
The model file names no subsystems; reactions are grouped by the subsystem or pathway that their identifiers have in BiGG, VMH, KEGG or MetaCyc, so a group may be only a fragment of its pathway.

1. Isoleucine transaminase (ILETA), EC 2.6.1.42
   2-Oxoglutarate + L-Isoleucine <-> (S)-3-Methyl-2-oxopentanoate + L-Glutamate  (cytosol)

2. L leucine dehydrogenase (LLEUDr), EC 1.4.1.9
   H2O + L-Leucine + NAD+ <-> 4-Methyl-2-oxopentanoate + H+ + NADH + Ammonium  (cytosol)
   Genes: WP_014553512.1

3. L-threonine deaminase (THRD_L), EC 4.3.1.19
   L-Threonine -> 2-Oxobutanoate + Ammonium  (cytosol)
   Genes: WP_014552267.1

4. 2-aceto-2-hydroxybutanoate synthase (ACHBS), EC 2.2.1.6
   2-Oxobutanoate + H+ + Pyruvate -> (S)-2-Aceto-2-hydroxybutanoate + CO2  (cytosol)

5. Ketol-acid reductoisomerase (2-Acetolactate) (KARA2), EC 1.1.1.86
   (S)-2-Aceto-2-hydroxybutanoate + H+ + NADPH <-> (R)-2,3-Dihydroxy-3-methylpentanoate + NADP+  (cytosol)

6. Dihydroxy-acid dehydratase (2,3-dihydroxy-3-methylpentanoate) (DHAD2), EC 4.2.1.9
   (R)-2,3-Dihydroxy-3-methylpentanoate -> (S)-3-Methyl-2-oxopentanoate + H2O  (cytosol)

7. Valine dehydrogenase (VALDHr), EC 1.4.1.23, 1.4.1.9
   H2O + NAD+ + L-Valine <-> 3-Methyl-2-oxobutanoate + H+ + NADH + Ammonium  (cytosol)
   Genes: WP_014553512.1

Genes: WP_014553512.1, WP_014552267.1